Organism: Homo sapiens

Components:
1. SUSD5 (Sushi domain-containing protein 5, UniProt O60279)
2. AMZ1 (Archaemetzincin-1, UniProt Q400G9)
3. M1AP (Meiosis 1 arrest protein, UniProt Q8TC57)

hu.MAP: huMAP3_05743.1
Evidence: machine learning method evidence used in automatic assertion (ECO:0008004)

Complex: Predicted complex AMZ1-M1AP-SUSD5
Complex Portal accession: CPX-20200